Organism: Tinamus guttatus. Proteins placed by automatic annotation (unreviewed entries).

Member: carnitine O-palmitoyltransferase (EC 2.3.1.21). Genes: N309_07744 (A0A099ZKL9)
  (R)-carnitine + hexadecanoyl-CoA = O-hexadecanoyl-(R)-carnitine + CoA [RHEA:12661]
Member: carnitine O-octanoyltransferase (EC 2.3.1.137). Genes: N309_11650 (A0A099YZX3)
  octanoyl-CoA + (R)-carnitine = O-octanoyl-(R)-carnitine + CoA [RHEA:17177]
  4,8-dimethylnonanoyl-CoA + (R)-carnitine = O-4,8-dimethylnonanoyl-(R)-carnitine + CoA [RHEA:44860]
Member. Genes: N309_08835 (A0A099Z4J9)
  (3S)-hydroxyhexadecanoyl-CoA + NAD(+) = 3-oxohexadecanoyl-CoA + NADH + H(+) [RHEA:31159]
  (3S)-hydroxydecanoyl-CoA + NAD(+) = 3-oxodecanoyl-CoA + NADH + H(+) [RHEA:31187]
  (3S)-hydroxyhexadecanoyl-CoA = (2E)-hexadecenoyl-CoA + H2O [RHEA:31163]

Pathway: fatty acid beta-oxidation (lipid metabolism) in Tinamus guttatus.
